A KEGG organism pathway
Organism: Peterkaempfera podocarpi (Prokaryotes > Bacteria > Actinomycetota > Peterkaempfera)
The steps and any description are KEGG's general ones. This genome's genes are matched to them by orthology.
Only part of this genome's gene assignments is listed here.

Reactions
  2-Dehydro-3-deoxy-D-arabino-heptonate 7-phosphate => 3-Dehydroquinate. 2-Dehydro-3-deoxy-D-arabino-heptonate 7-phosphate <=> 3-Dehydroquinate + Orthophosphate (R03083, EC 4.2.3.4). Catalysed by 3-dehydroquinate synthase: aroB (AB0761_07795).
  3-Dehydroquinate <=> 3-Dehydroshikimate. 3-Dehydroquinate <=> 3-Dehydroshikimate + H2O (R03084, EC 4.2.1.10). Catalysed by 3-dehydroquinate dehydratase II: aroQ (AB0761_07790).
  Shikimate 3-phosphate <=> 5-O-(1-Carboxyvinyl)-3-phosphoshikimate. Phosphoenolpyruvate + Shikimate 3-phosphate <=> Orthophosphate + 5-O-(1-Carboxyvinyl)-3-phosphoshikimate (R03460, EC 2.5.1.19). Catalysed by 3-phosphoshikimate 1-carboxyvinyltransferase: aroA (AB0761_11455).
  5-O-(1-Carboxyvinyl)-3-phosphoshikimate => Chorismate. 5-O-(1-Carboxyvinyl)-3-phosphoshikimate <=> Chorismate + Orthophosphate (R01714, EC 4.2.3.5). Catalysed by chorismate synthase: aroC (AB0761_07805).
  Indoleglycerol phosphate <=> L-Tryptophan. L-Serine + Indoleglycerol phosphate <=> L-Tryptophan + D-Glyceraldehyde 3-phosphate + H2O (R02722, EC 4.2.1.20). Catalysed by tryptophan synthase alpha chain: trpA (AB0761_29260).
  Prephenate => Phenylpyruvate. Prephenate <=> Phenylpyruvate + H2O + CO2 (R01373, EC 4.2.1.51). Catalysed by prephenate dehydratase: pheA (AB0761_18995).
  L-Arogenate => L-Phenylalanine. L-Arogenate <=> L-Phenylalanine + H2O + CO2 (R00691, EC 4.2.1.51). Catalysed by prephenate dehydratase: pheA.
  Indoleglycerol phosphate <=> Indole. Indoleglycerol phosphate <=> Indole + D-Glyceraldehyde 3-phosphate (R02340, EC 4.2.1.20). Catalysed by tryptophan synthase alpha chain: trpA.
  Indole => L-Tryptophan. L-Serine + Indole <=> L-Tryptophan + H2O (R00674, EC 4.2.1.20). Catalysed by tryptophan synthase alpha chain: trpA.

Name of this pathway: Phenylalanine, tyrosine and tryptophan biosynthesis - Peterkaempfera podocarpi
KEGG pathway ppod00400
Class: Metabolism > Amino acid metabolism
